L-cysteine biosynthesis in Metschnikowia bicuspidata

Class: Amino-acid biosynthesis. Proteins placed by automatic annotation (unreviewed entries).

Sub-pathway: L-cysteine from L-homocysteine and L-serine
Step 1 of 2: cystathionine beta-synthase (EC 4.2.1.22). Genes: METBISCDRAFT_26879 (A0A4P9ZE45)
  L-homocysteine + L-serine = L,L-cystathionine + H2O [RHEA:10112]
